Lipid metabolism > lipid trafficking > endoplasmic reticulum-plastid lipid transfer > TGD lipid importer complex > permease component TGD1
Anthoceros agrestis, MapMan bin assignment (PLAZA 5.0)

Identifier: 5.8.2.2.1
Parent bin: Lipid metabolism > lipid trafficking > endoplasmic reticulum-plastid lipid transfer > TGD lipid importer complex

Genes assigned to this bin (1):
- AagrBONN_evm.TU.Sc2ySwM_117.3947
